EMBL GEMs Microtetraspora malaysiensis NBRC 100735: Glycerophospholipid metabolism
Organism: Microtetraspora malaysiensis NBRC 100735
96 reactions and 18 genes.
The model file names no subsystems; reactions are grouped by the subsystem or pathway that their identifiers have in BiGG, VMH, KEGG or MetaCyc, so a group may be only a fragment of its pathway.

1. Acyl-(acyl carrier protein):phosphate acyltransferase (C12:0) (ACPPAT120)
   Dodecanoyl-ACP (n-C12:0ACP) + H+ + Phosphate => Acyl carrier protein + Dodecanoly-phosphate (n-C12:0)  (cytosol)
   Genes: WP_067139809.1

2. Acylphosphatase (C12:0) (APH120)
   Dodecanoly-phosphate (n-C12:0) + H2O => Dodecanoate (n-C12:0) + 2 H+ + Phosphate  (cytosol)
   Genes: WP_084258333.1

3. 2-acyl-glycerophospho-ethanolamine acyltransferase (n-C12:0) (2AGPEAT120)
   2-Acyl-sn-glycero-3-phosphoethanolamine (n-C12:0) + ATP + Dodecanoate (n-C12:0) => AMP + Phosphatidylethanolamine (didodecanoyl, n-C12:0) + Diphosphate  (cytosol)
   Genes: WP_084259289.1

4. 2-acyl-glycerophospho-glycerol acyltransferase (n-C12:0) (2AGPGAT120)
   2-Acyl-sn-glycero-3-phosphoglycerol (n-C12:0) + ATP + Dodecanoate (n-C12:0) => AMP + Phosphatidylglycerol (didodecanoyl, n-C12:0) + Diphosphate  (cytosol)
   Genes: WP_084259289.1

5. Acyl-(acyl carrier protein):phosphate acyltransferase (C14:0) (ACPPAT140)
   H+ + Myristoyl-ACP (n-C14:0ACP) + Phosphate => Acyl carrier protein + Tetradecanoyl-phosphate (n-C14:0)  (cytosol)
   Genes: WP_067139809.1

6. Acylphosphatase (C14:0) (APH140)
   H2O + Tetradecanoyl-phosphate (n-C14:0) => 2 H+ + Phosphate + Tetradecanoate (n-C14:0)  (cytosol)
   Genes: WP_084258333.1

7. 2-acyl-glycerophospho-ethanolamine acyltransferase (n-C14:0) (2AGPEAT140)
   2-Acyl-sn-glycero-3-phosphoethanolamine (n-C14:0) + ATP + Tetradecanoate (n-C14:0) => AMP + Phosphatidylethanolamine (ditetradecanoyl, n-C14:0) + Diphosphate  (cytosol)
   Genes: WP_084259289.1

8. 2-acyl-glycerophospho-glycerol acyltransferase (n-C14:0) (2AGPGAT140)
   2-Acyl-sn-glycero-3-phosphoglycerol (n-C14:0) + ATP + Tetradecanoate (n-C14:0) => AMP + Phosphatidylglycerol (ditetradecanoyl, n-C14:0) + Diphosphate  (cytosol)
   Genes: WP_084259289.1

9. Acyl-(acyl carrier protein):phosphate acyltransferase (C14:1) (ACPPAT141)
   H+ + Phosphate + Cis-tetradec-7-enoyl-[acyl-carrier protein] (n-C14:1) => Acyl carrier protein + Tetradecanoyl-phosphate (n-C14:1)  (cytosol)
   Genes: WP_067139809.1

10. Acylphosphatase (C14:1) (APH141)
   H2O + Tetradecanoyl-phosphate (n-C14:1) => 2 H+ + Phosphate + Tetradecenoate (n-C14:1)  (cytosol)
   Genes: WP_084258333.1

11. 2-acyl-glycerophospho-ethanolamine acyltransferase (n-C14:1) (2AGPEAT141)
   2-Acyl-sn-glycero-3-phosphoethanolamine (n-C14:1) + ATP + Tetradecenoate (n-C14:1) => AMP + Phosphatidylethanolamine (ditetradec-7-enoyl, n-C14:1) + Diphosphate  (cytosol)
   Genes: WP_084259289.1

12. 2-acyl-glycerophospho-glycerol acyltransferase (n-C14:1) (2AGPGAT141)
   2-Acyl-sn-glycero-3-phosphoglycerol (n-C14:1) + ATP + Tetradecenoate (n-C14:1) => AMP + Phosphatidylglycerol (ditetradec-7-enoyl, n-C14:1) + Diphosphate  (cytosol)
   Genes: WP_084259289.1

13. Acyl-(acyl carrier protein):phosphate acyltransferase (C16:0) (ACPPAT160)
   H+ + Palmitoyl-ACP (n-C16:0ACP) + Phosphate => Acyl carrier protein + Hexadecanoyl-phosphate (n-C16:0)  (cytosol)
   Genes: WP_067139809.1

14. Acyl-phosphate:glycerol-3-phosphate acyltransferase (C16:0) (APG3PAT160)
   Glycerol 3-phosphate + Hexadecanoyl-phosphate (n-C16:0) => 1-hexadecanoyl-sn-glycerol 3-phosphate + H+ + Phosphate  (cytosol)

15. 1-hexadecanoyl-sn-glycerol 3-phosphate O-acyltransferase (n-C16:0) (AGPAT160), EC 2.3.1.51
   1-hexadecanoyl-sn-glycerol 3-phosphate + Palmitoyl-ACP (n-C16:0ACP) => Acyl carrier protein + 1,2-dihexadecanoyl-sn-glycerol 3-phosphate  (cytosol)
   Genes: WP_067128231.1 or WP_067136584.1

16. CDP-diacylglycerol synthetase (n-C16:0) (DASYN160), EC 2.7.7.41
   CTP + H+ + 1,2-dihexadecanoyl-sn-glycerol 3-phosphate => CDP-1,2-dihexadecanoylglycerol + Diphosphate  (cytosol)
   Genes: WP_067132868.1 or WP_084258237.1

17. Phosphatidylglycerol synthase (n-C16:0) (PGSA160), EC 2.7.8.5
   CDP-1,2-dihexadecanoylglycerol + Glycerol 3-phosphate => CMP + H+ + Phosphatidylglycerophosphate (dihexadecanoyl, n-C16:0)  (cytosol)
   Genes: WP_067133163.1 or WP_067133543.1

18. Acylphosphatase (C16:0) (APH160)
   H2O + Hexadecanoyl-phosphate (n-C16:0) => 2 H+ + Hexadecanoate (n-C16:0) + Phosphate  (cytosol)
   Genes: WP_084258333.1

19. 2-acyl-glycerophospho-ethanolamine acyltransferase (n-C16:0) (2AGPEAT160), EC 2.3.1.40
   2-Acyl-sn-glycero-3-phosphoethanolamine (n-C16:0) + ATP + Hexadecanoate (n-C16:0) => AMP + Phosphatidylethanolamine (dihexadecanoyl, n-C16:0) + Diphosphate  (cytosol)
   Genes: WP_084259289.1

20. 2-acyl-glycerophospho-glycerol acyltransferase (n-C16:0) (2AGPGAT160)
   2-Acyl-sn-glycero-3-phosphoglycerol (n-C16:0) + ATP + Hexadecanoate (n-C16:0) => AMP + Phosphatidylglycerol (dihexadecanoyl, n-C16:0) + Diphosphate  (cytosol)
   Genes: WP_084259289.1

21. Acyl-(acyl carrier protein):phosphate acyltransferase (C16:1) (ACPPAT161)
   H+ + Cis-hexadec-9-enoyl-[acyl-carrier protein] (n-C16:1) + Phosphate => Acyl carrier protein + Hexadecanoyl-phosphate (n-C16:1)  (cytosol)
   Genes: WP_067139809.1

22. Acyl-phosphate:glycerol-3-phosphate acyltransferase (C16:1) (APG3PAT161)
   Glycerol 3-phosphate + Hexadecanoyl-phosphate (n-C16:1) => 1-hexadec-9-enoyl-sn-glycerol 3-phosphate + H+ + Phosphate  (cytosol)

23. 1-hexadec-7-enoyl-sn-glycerol 3-phosphate O-acyltransferase (n-C16:1) (AGPAT161), EC 2.3.1.51
   1-hexadec-9-enoyl-sn-glycerol 3-phosphate + Cis-hexadec-9-enoyl-[acyl-carrier protein] (n-C16:1) => Acyl carrier protein + 1,2-dihexadec-9-enoyl-sn-glycerol 3-phosphate  (cytosol)
   Genes: WP_067136584.1

24. CDP-diacylglycerol synthetase (n-C16:1) (DASYN161), EC 2.7.7.41
   CTP + H+ + 1,2-dihexadec-9-enoyl-sn-glycerol 3-phosphate => CDP-1,2-dihexadec-9-enoylglycerol + Diphosphate  (cytosol)
   Genes: WP_067132868.1

25. Phosphatidylserine syntase (n-C16:1) (PSSA161), EC 2.7.8.8
   CDP-1,2-dihexadec-9-enoylglycerol + L-Serine => CMP + H+ + Phosphatidylserine (dihexadec-9-enoyl, n-C16:1)  (cytosol)

26. Phosphatidylserine decarboxylase (n-C16:1) (PSD161), EC 4.1.1.65
   H+ + Phosphatidylserine (dihexadec-9-enoyl, n-C16:1) => CO2 + Phosphatidylethanolamine (dihexadec-9enoyl, n-C16:1)  (cytosol)
   Genes: WP_084259623.1

27. Acylphosphatase (C16:1) (APH161)
   H2O + Hexadecanoyl-phosphate (n-C16:1) => 2 H+ + Hexadecenoate (n-C16:1) + Phosphate  (cytosol)
   Genes: WP_084258333.1

28. 2-acyl-glycerophospho-glycerol acyltransferase (n-C16:1) (2AGPGAT161)
   2-Acyl-sn-glycero-3-phosphoglycerol (n-C16:1) + ATP + Hexadecenoate (n-C16:1) => AMP + Phosphatidylglycerol (dihexadec-9-enoyl, n-C16:1) + Diphosphate  (cytosol)
   Genes: WP_084259289.1

29. Acyl-(acyl carrier protein):phosphate acyltransferase (C18:0) (ACPPAT180)
   H+ + Octadecanoyl-ACP (n-C18:0ACP) + Phosphate => Acyl carrier protein + Octadecanoyl-phosphate (n-C18:0)  (cytosol)
   Genes: WP_067139809.1

30. Acylphosphatase (C18:0) (APH180)
   H2O + Octadecanoyl-phosphate (n-C18:0) => 2 H+ + Octadecanoate (n-C18:0) + Phosphate  (cytosol)
   Genes: WP_084258333.1

31. 2-acyl-glycerophospho-ethanolamine acyltransferase (n-C18:0) (2AGPEAT180), EC 2.3.1.40
   2-Acyl-sn-glycero-3-phosphoethanolamine (n-C18:0) + ATP + Octadecanoate (n-C18:0) => AMP + Phosphatidylethanolamine (dioctadecanoyl, n-C18:0) + Diphosphate  (cytosol)
   Genes: WP_084259289.1

32. 2-acyl-glycerophospho-glycerol acyltransferase (n-C18:0) (2AGPGAT180)
   2-Acyl-sn-glycero-3-phosphoglycerol (n-C18:0) + ATP + Octadecanoate (n-C18:0) => AMP + Phosphatidylglycerol (dioctadecanoyl, n-C18:0) + Diphosphate  (cytosol)
   Genes: WP_084259289.1

33. Acyl-(acyl carrier protein):phosphate acyltransferase (C18:1) (ACPPAT181)
   H+ + Cis-octadec-11-enoyl-[acyl-carrier protein] (n-C18:1) + Phosphate => Acyl carrier protein + Octadecanoyl-phosphate (n-C18:1)  (cytosol)
   Genes: WP_067139809.1

34. Acyl-phosphate:glycerol-3-phosphate acyltransferase (C18:1) (APG3PAT181)
   Glycerol 3-phosphate + Octadecanoyl-phosphate (n-C18:1) => 1-octadec-11-enoyl-sn-glycerol 3-phosphate + H+ + Phosphate  (cytosol)

35. 1-octadec-7-enoyl-sn-glycerol 3-phosphate O-acyltransferase (n-C18:1) (AGPAT181), EC 2.3.1.51
   1-octadec-11-enoyl-sn-glycerol 3-phosphate + Cis-octadec-11-enoyl-[acyl-carrier protein] (n-C18:1) => Acyl carrier protein + 1,2-dioctadec-11-enoyl-sn-glycerol 3-phosphate  (cytosol)
   Genes: WP_067136584.1

36. CDP-diacylglycerol synthetase (n-C18:1) (DASYN181), EC 2.7.7.41
   CTP + H+ + 1,2-dioctadec-11-enoyl-sn-glycerol 3-phosphate => CDP-1,2-dioctadec-11-enoylglycerol + Diphosphate  (cytosol)
   Genes: WP_067132868.1

37. Phosphatidylglycerol synthase (n-C18:1) (PGSA181), EC 2.7.8.5
   CDP-1,2-dioctadec-11-enoylglycerol + Glycerol 3-phosphate => CMP + H+ + Phosphatidylglycerophosphate (dioctadec-11-enoyl, n-C18:1)  (cytosol)

38. Acylphosphatase (C18:1) (APH181)
   H2O + Octadecanoyl-phosphate (n-C18:1) => 2 H+ + Octadecenoate (n-C18:1) + Phosphate  (cytosol)
   Genes: WP_084258333.1

39. 2-acyl-glycerophospho-ethanolamine acyltransferase (n-C18:1) (2AGPEAT181)
   2-Acyl-sn-glycero-3-phosphoethanolamine (n-C18:1) + ATP + Octadecenoate (n-C18:1) => AMP + Phosphatidylethanolamine (dioctadec-11-enoyl, n-C18:1) + Diphosphate  (cytosol)
   Genes: WP_084259289.1

40. 2-acyl-glycerophospho-glycerol acyltransferase (n-C18:1) (2AGPGAT181)
   2-Acyl-sn-glycero-3-phosphoglycerol (n-C18:1) + ATP + Octadecenoate (n-C18:1) => AMP + Phosphatidylglycerol (dioctadec-11-enoyl, n-C18:1) + Diphosphate  (cytosol)
   Genes: WP_084259289.1

41. Diacylglycerol kinase (n-C12:0) (DAGK120)
   1,2-Diacyl-sn-glycerol (didodecanoyl, n-C12:0) + ATP => ADP + H+ + 1,2-didodecanoyl-sn-glycerol 3-phosphate  (cytosol)

42. CDP-diacylglycerol synthetase (n-C12:0) (DASYN120), EC 2.7.7.41
   CTP + H+ + 1,2-didodecanoyl-sn-glycerol 3-phosphate => CDP-1,2-didodecanoylglycerol + Diphosphate  (cytosol)
   Genes: WP_067132868.1

43. Phosphatidylglycerol synthase (n-C12:0) (PGSA120), EC 2.7.8.5
   CDP-1,2-didodecanoylglycerol + Glycerol 3-phosphate => CMP + H+ + Phosphatidylglycerophosphate (didodecanoyl, n-C12:0)  (cytosol)

44. Diacylglycerol kinase (n-C16:0) (DAGK160), EC 2.7.1.107
   1,2-Diacyl-sn-glycerol (dihexadecanoyl, n-C16:0) + ATP => ADP + H+ + 1,2-dihexadecanoyl-sn-glycerol 3-phosphate  (cytosol)
   Genes: WP_067124900.1

45. Diacylglycerol kinase (n-C16:1) (DAGK161)
   1,2-Diacyl-sn-glycerol (dihexadec-9-enoyl, n-C16:1) + ATP => ADP + H+ + 1,2-dihexadec-9-enoyl-sn-glycerol 3-phosphate  (cytosol)

46. Diacylglycerol kinase (n-C18:1) (DAGK181)
   1,2-Diacyl-sn-glycerol (dioctadec-11-enoyl, n-C18:1) + ATP => ADP + H+ + 1,2-dioctadec-11-enoyl-sn-glycerol 3-phosphate  (cytosol)

47. Lysophospholipase L2 (2-acylglycerophosphotidate, n-C14:0) (LPLIPAL2A140), EC 3.1.1.5
   2-tetradecanoyl-sn-glycerol 3-phosphate + H2O => Glycerol 3-phosphate + 2 H+ + Tetradecanoate (n-C14:0)  (cytosol)

48. Glycerol-3-phosphate acyltransferase (C12:0) (G3PAT120), EC 2.3.1.15
   Dodecanoyl-ACP (n-C12:0ACP) + Glycerol 3-phosphate => 1-dodecanoyl-sn-glycerol 3-phosphate + Acyl carrier protein  (cytosol)

49. 1-tetradecanoyl-sn-glycerol 3-phosphate O-acyltransferase (n-C12:0) (AGPAT120), EC 2.3.1.51
   1-dodecanoyl-sn-glycerol 3-phosphate + Dodecanoyl-ACP (n-C12:0ACP) => Acyl carrier protein + 1,2-didodecanoyl-sn-glycerol 3-phosphate  (cytosol)
   Genes: WP_067136584.1

50. Glycerol-3-phosphate acyltransferase (C14:0) (G3PAT140), EC 2.3.1.15
   Glycerol 3-phosphate + Myristoyl-ACP (n-C14:0ACP) => 1-tetradecanoyl-sn-glycerol 3-phosphate + Acyl carrier protein  (cytosol)

51. 1-tetradecanoyl-sn-glycerol 3-phosphate O-acyltransferase (n-C14:0) (AGPAT140), EC 2.3.1.51
   1-tetradecanoyl-sn-glycerol 3-phosphate + Myristoyl-ACP (n-C14:0ACP) => Acyl carrier protein + 1,2-ditetradecanoyl-sn-glycerol 3-phosphate  (cytosol)
   Genes: WP_067136584.1

52. CDP-diacylglycerol synthetase (n-C14:0) (DASYN140), EC 2.7.7.41
   CTP + H+ + 1,2-ditetradecanoyl-sn-glycerol 3-phosphate => CDP-1,2-ditetradecanoylglycerol + Diphosphate  (cytosol)
   Genes: WP_067132868.1

53. Phosphatidylglycerol synthase (n-C14:0) (PGSA140)
   CDP-1,2-ditetradecanoylglycerol + Glycerol 3-phosphate => CMP + H+ + Phosphatidylglycerophosphate (ditetradecanoyl, n-C14:0)  (cytosol)

54. Glycerol-3-phosphate acyltransferase (C18:0) (G3PAT180), EC 2.3.1.15
   Glycerol 3-phosphate + Octadecanoyl-ACP (n-C18:0ACP) => 1-octadecanoyl-sn-glycerol 3-phosphate + Acyl carrier protein  (cytosol)

55. 1-octadecanoyl-sn-glycerol 3-phosphate O-acyltransferase (n-C18:0) (AGPAT180), EC 2.3.1.51
   1-octadecanoyl-sn-glycerol 3-phosphate + Octadecanoyl-ACP (n-C18:0ACP) => Acyl carrier protein + 1,2-dioctadecanoyl-sn-glycerol 3-phosphate  (cytosol)
   Genes: WP_067136584.1

56. CDP-diacylglycerol synthetase (n-C18:0) (DASYN180), EC 2.7.7.41
   CTP + H+ + 1,2-dioctadecanoyl-sn-glycerol 3-phosphate => CDP-1,2-dioctadecanoylglycerol + Diphosphate  (cytosol)
   Genes: WP_067132868.1

57. Phosphatidylglycerol synthase (n-C18:0) (PGSA180), EC 2.7.8.5
   CDP-1,2-dioctadecanoylglycerol + Glycerol 3-phosphate => CMP + H+ + Phosphatidylglycerophosphate (dioctadecanoyl, n-C18:0)  (cytosol)

58. Glycerol-3-phosphate dehydrogenase (NAD) (G3PD1), EC 1.1.1.94
   Glycerol 3-phosphate + NAD+ <=> Dihydroxyacetone phosphate + H+ + NADH  (cytosol)
   Genes: WP_067125412.1 or WP_067129928.1 or WP_084258653.1 or WP_084258795.1

59. Lysophospholipase L2 (2-acylglycerophosphotidate, n-C18:0) (LPLIPAL2A180), EC 3.1.1.5
   2-octadecanoyl-sn-glycerol 3-phosphate + H2O => Glycerol 3-phosphate + 2 H+ + Octadecanoate (n-C18:0)  (cytosol)

60. Lysophospholipase L2 (2-acylglycerophosphoethanolamine, n-C16:1) (LPLIPAL2E161)
   2-Acyl-sn-glycero-3-phosphoethanolamine (n-C16:1) + H2O => Sn-Glycero-3-phosphoethanolamine + H+ + Hexadecenoate (n-C16:1)  (cytosol)

61. Glycerophosphodiester phosphodiesterase (Glycerophosphoethanolamine) (GPDDA2), EC 3.1.4.46
   Sn-Glycero-3-phosphoethanolamine + H2O => Ethanolamine + Glycerol 3-phosphate + H+  (cytosol)
   Genes: WP_067126695.1 or WP_067138450.1 or WP_084259316.1

62. Lysophospholipase L2 (2-acylglycerophosphoglycerol, n-C16:0) (LPLIPAL2G160)
   2-Acyl-sn-glycero-3-phosphoglycerol (n-C16:0) + H2O => Glycerophosphoglycerol + H+ + Hexadecanoate (n-C16:0)  (cytosol)

63. Glycerophosphodiester phosphodiesterase (Glycerophosphoglycerol) (GPDDA4), EC 3.1.4.46
   Glycerophosphoglycerol + H2O => Glycerol + Glycerol 3-phosphate + H+  (cytosol)
   Genes: WP_067138450.1 or WP_084259316.1

64. Phosphatidate phosphatase (periplasmic, n-C12:0) (PAPA120pp)
   H2O + 1,2-didodecanoyl-sn-glycerol 3-phosphate => 1,2-Diacyl-sn-glycerol (didodecanoyl, n-C12:0) + Phosphate  (periplasm)

65. Phosphatidate phosphatase (periplasmic, n-C16:0) (PAPA160pp), EC 3.1.3.4
   H2O + 1,2-dihexadecanoyl-sn-glycerol 3-phosphate => 1,2-Diacyl-sn-glycerol (dihexadecanoyl, n-C16:0) + Phosphate  (periplasm)

66. Phosphatidate phosphatase (periplasmic, n-C16:1) (PAPA161pp)
   H2O + 1,2-dihexadec-9-enoyl-sn-glycerol 3-phosphate => 1,2-Diacyl-sn-glycerol (dihexadec-9-enoyl, n-C16:1) + Phosphate  (periplasm)

67. Phosphatidate phosphatase (periplasmic, n-C18:1) (PAPA181pp)
   H2O + 1,2-dioctadec-11-enoyl-sn-glycerol 3-phosphate => 1,2-Diacyl-sn-glycerol (dioctadec-11-enoyl, n-C18:1) + Phosphate  (periplasm)

68. Phosphatidylglycerol phosphate phosphatase (periplasm, n-C14:0) (PGPP120pp), EC 3.1.3.27
   H2O + Phosphatidylglycerophosphate (didodecanoyl, n-C12:0) => Phosphatidylglycerol (didodecanoyl, n-C12:0) + Phosphate  (periplasm)

69. Phospholipase A1 (phosphatidylglycerol, n-C12:0) (periplasm) (PLIPA1G120pp)
   H2O + Phosphatidylglycerol (didodecanoyl, n-C12:0) => 2-Acyl-sn-glycero-3-phosphoglycerol (n-C12:0) + Dodecanoate (n-C12:0) + H+  (periplasm)

70. Phospholipase A2 (phosphatidylglycerol, n-C12:0) (periplasm) (PLIPA2G120pp)
   H2O + Phosphatidylglycerol (didodecanoyl, n-C12:0) => 1-Acyl-sn-glycero-3-phosphoglycerol (n-C12:0) + Dodecanoate (n-C12:0) + H+  (periplasm)

71. Lysophospholipase L1 (2-acylglycerophosphoglycerol, n-C12:0) (periplasm) (LPLIPAL1G120pp)
   1-Acyl-sn-glycero-3-phosphoglycerol (n-C12:0) + H2O => Dodecanoate (n-C12:0) + Glycerophosphoglycerol + H+  (periplasm)

72. Phosphatidylglycerol phosphate phosphatase (periplasm, n-C14:0) (PGPP140pp)
   H2O + Phosphatidylglycerophosphate (ditetradecanoyl, n-C14:0) => Phosphatidylglycerol (ditetradecanoyl, n-C14:0) + Phosphate  (periplasm)

73. Phospholipase A1 (phosphatidylglycerol, n-C14:0) (periplasm) (PLIPA1G140pp)
   H2O + Phosphatidylglycerol (ditetradecanoyl, n-C14:0) => 2-Acyl-sn-glycero-3-phosphoglycerol (n-C14:0) + H+ + Tetradecanoate (n-C14:0)  (periplasm)

74. Phospholipase A2 (phosphatidylglycerol, n-C14:0) (periplasm) (PLIPA2G140pp)
   H2O + Phosphatidylglycerol (ditetradecanoyl, n-C14:0) => 1-Acyl-sn-glycero-3-phosphoglycerol (n-C14:0) + H+ + Tetradecanoate (n-C14:0)  (periplasm)

75. Lysophospholipase L1 (2-acylglycerophosphoglycerol, n-C14:0) (periplasm) (LPLIPAL1G140pp)
   1-Acyl-sn-glycero-3-phosphoglycerol (n-C14:0) + H2O => Glycerophosphoglycerol + H+ + Tetradecanoate (n-C14:0)  (periplasm)

76. Phosphatidylglycerol phosphate phosphatase (periplasm, n-C16:0) (PGPP160pp), EC 3.1.3.27
   H2O + Phosphatidylglycerophosphate (dihexadecanoyl, n-C16:0) => Phosphatidylglycerol (dihexadecanoyl, n-C16:0) + Phosphate  (periplasm)

77. Phospholipase A1 (phosphatidylglycerol, n-C16:0) (periplasm) (PLIPA1G160pp)
   H2O + Phosphatidylglycerol (dihexadecanoyl, n-C16:0) => 2-Acyl-sn-glycero-3-phosphoglycerol (n-C16:0) + H+ + Hexadecanoate (n-C16:0)  (periplasm)

78. Phosphatidylglycerol phosphate phosphatase (periplasm, n-C18:0) (PGPP180pp), EC 3.1.3.27
   H2O + Phosphatidylglycerophosphate (dioctadecanoyl, n-C18:0) => Phosphatidylglycerol (dioctadecanoyl, n-C18:0) + Phosphate  (periplasm)

79. Phospholipase A1 (phosphatidylglycerol, n-C18:0) (periplasm) (PLIPA1G180pp)
   H2O + Phosphatidylglycerol (dioctadecanoyl, n-C18:0) => 2-Acyl-sn-glycero-3-phosphoglycerol (n-C18:0) + H+ + Octadecanoate (n-C18:0)  (periplasm)

80. Phospholipase A2 (phosphatidylglycerol, n-C18:0) (periplasm) (PLIPA2G180pp)
   H2O + Phosphatidylglycerol (dioctadecanoyl, n-C18:0) => 1-Acyl-sn-glycero-3-phosphoglycerol (n-C18:0) + H+ + Octadecanoate (n-C18:0)  (periplasm)

81. Lysophospholipase L1 (2-acylglycerophosphoglycerol, n-C18:0) (periplasm) (LPLIPAL1G180pp)
   1-Acyl-sn-glycero-3-phosphoglycerol (n-C18:0) + H2O => Glycerophosphoglycerol + H+ + Octadecanoate (n-C18:0)  (periplasm)

82. Phosphatidylglycerol phosphate phosphatase (periplasm, n-C18:1) (PGPP181pp), EC 3.1.3.27
   H2O + Phosphatidylglycerophosphate (dioctadec-11-enoyl, n-C18:1) => Phosphatidylglycerol (dioctadec-11-enoyl, n-C18:1) + Phosphate  (periplasm)

83. Phospholipase A1 (phosphatidylglycerol, n-C18:1) (periplasm) (PLIPA1G181pp)
   H2O + Phosphatidylglycerol (dioctadec-11-enoyl, n-C18:1) => 2-Acyl-sn-glycero-3-phosphoglycerol (n-C18:1) + H+ + Octadecenoate (n-C18:1)  (periplasm)

84. Phospholipase A2 (phosphatidylglycerol, n-C18:1) (periplasm) (PLIPA2G181pp)
   H2O + Phosphatidylglycerol (dioctadec-11-enoyl, n-C18:1) => 1-Acyl-sn-glycero-3-phosphoglycerol (n-C18:1) + H+ + Octadecenoate (n-C18:1)  (periplasm)

85. Lysophospholipase L1 (2-acylglycerophosphoglycerol, n-C18:1) (periplasm) (LPLIPAL1G181pp)
   1-Acyl-sn-glycero-3-phosphoglycerol (n-C18:1) + H2O => Glycerophosphoglycerol + H+ + Octadecenoate (n-C18:1)  (periplasm)

86. Phospholipase A1 (phosphatidate, n-C14:0) (periplasm) (PLIPA1A140pp), EC 3.1.1.32
   H2O + 1,2-ditetradecanoyl-sn-glycerol 3-phosphate => 2-tetradecanoyl-sn-glycerol 3-phosphate + Tetradecanoate (n-C14:0)  (periplasm)

87. Phospholipase A1 (phosphatidate, n-C18:0) (periplasm) (PLIPA1A180pp), EC 3.1.1.32
   H2O + 1,2-dioctadecanoyl-sn-glycerol 3-phosphate => 2-octadecanoyl-sn-glycerol 3-phosphate + Octadecanoate (n-C18:0)  (periplasm)

88. Phospholipase A1 (phosphatidylethanolamine, n-C12:0) (periplasm) (PLIPA1E120pp)
   H2O + Phosphatidylethanolamine (didodecanoyl, n-C12:0) => 2-Acyl-sn-glycero-3-phosphoethanolamine (n-C12:0) + Dodecanoate (n-C12:0) + H+  (periplasm)

89. Phospholipase A1 (phosphatidylethanolamine, n-C14:0) (periplasm) (PLIPA1E140pp)
   H2O + Phosphatidylethanolamine (ditetradecanoyl, n-C14:0) => 2-Acyl-sn-glycero-3-phosphoethanolamine (n-C14:0) + H+ + Tetradecanoate (n-C14:0)  (periplasm)

90. Phospholipase A1 (phosphatidylethanolamine, n-C14:1) (periplasm) (PLIPA1E141pp)
   H2O + Phosphatidylethanolamine (ditetradec-7-enoyl, n-C14:1) => 2-Acyl-sn-glycero-3-phosphoethanolamine (n-C14:1) + H+ + Tetradecenoate (n-C14:1)  (periplasm)

91. Phospholipase A1 (phosphatidylethanolamine, n-C16:0) (periplasm) (PLIPA1E160pp), EC 3.1.1.32
   H2O + Phosphatidylethanolamine (dihexadecanoyl, n-C16:0) => 2-Acyl-sn-glycero-3-phosphoethanolamine (n-C16:0) + H+ + Hexadecanoate (n-C16:0)  (periplasm)

92. Phospholipase A1 (phosphatidylethanolamine, n-C16:1) (periplasm) (PLIPA1E161pp)
   H2O + Phosphatidylethanolamine (dihexadec-9enoyl, n-C16:1) => 2-Acyl-sn-glycero-3-phosphoethanolamine (n-C16:1) + H+ + Hexadecenoate (n-C16:1)  (periplasm)

93. Phospholipase A1 (phosphatidylethanolamine, n-C18:0) (periplasm) (PLIPA1E180pp), EC 3.1.1.32
   H2O + Phosphatidylethanolamine (dioctadecanoyl, n-C18:0) => 2-Acyl-sn-glycero-3-phosphoethanolamine (n-C18:0) + H+ + Octadecanoate (n-C18:0)  (periplasm)

94. Phospholipase A1 (phosphatidylethanolamine, n-C18:1) (periplasm) (PLIPA1E181pp)
   H2O + Phosphatidylethanolamine (dioctadec-11-enoyl, n-C18:1) => 2-Acyl-sn-glycero-3-phosphoethanolamine (n-C18:1) + H+ + Octadecenoate (n-C18:1)  (periplasm)

95. Phospholipase A1 (phosphatidylglycerol, n-C14:1) (periplasm) (PLIPA1G141pp)
   H2O + Phosphatidylglycerol (ditetradec-7-enoyl, n-C14:1) => 2-Acyl-sn-glycero-3-phosphoglycerol (n-C14:1) + H+ + Tetradecenoate (n-C14:1)  (periplasm)

96. Phospholipase A1 (phosphatidylglycerol, n-C16:1) (periplasm) (PLIPA1G161pp)
   H2O + Phosphatidylglycerol (dihexadec-9-enoyl, n-C16:1) => 2-Acyl-sn-glycero-3-phosphoglycerol (n-C16:1) + H+ + Hexadecenoate (n-C16:1)  (periplasm)